Organism: Paenibacillus amylolyticus. Proteins placed by automatic annotation (unreviewed entries).

Other members. Genes: psd (EC604_13375, A0A5M9WTR5)

Pathway: phosphatidylethanolamine biosynthesis (phospholipid metabolism) in Paenibacillus amylolyticus.
